L-proline biosynthesis in Paenibacillus pectinilyticus

Class: Amino-acid biosynthesis. Proteins placed by automatic annotation (unreviewed entries).

Sub-pathway: L-glutamate 5-semialdehyde from L-glutamate
Step 1 of 2: glutamate 5-kinase (EC 2.7.2.11). Genes: proB (A8709_25135, A0A1C1A0U7)
  L-glutamate + ATP = L-glutamyl 5-phosphate + ADP [RHEA:14877]
Step 2 of 2: glutamate-5-semialdehyde dehydrogenase (EC 1.2.1.41). Genes: proA (A8709_25125, A0A1C1A0T0)
  L-glutamate 5-semialdehyde + phosphate + NADP(+) = L-glutamyl 5-phosphate + NADPH + H(+) [RHEA:19541]

Sub-pathway: L-glutamate 5-semialdehyde from L-ornithine
Step 1 of 1: ornithine aminotransferase (EC 2.6.1.13). Genes: rocD (A8709_28345, A0A1C0ZUL0)
  a 2-oxocarboxylate + L-ornithine = L-glutamate 5-semialdehyde + an L-alpha-amino acid [RHEA:13877]

Sub-pathway: L-proline from L-glutamate 5-semialdehyde
Step 1 of 1: pyrroline-5-carboxylate reductase (EC 1.5.1.2). Genes: proC (A8709_25120, A0A1C1A0R8), proC (A8709_24775, A0A1C1A9B3)
  L-proline + NAD(+) = (S)-1-pyrroline-5-carboxylate + NADH + 2 H(+) [RHEA:14105]
  L-proline + NADP(+) = (S)-1-pyrroline-5-carboxylate + NADPH + 2 H(+) [RHEA:14109]
